L-methionine biosynthesis via salvage pathway in Drosophila grimshawi

Class: Amino-acid biosynthesis. Proteins placed by automatic annotation (unreviewed entries).

Sub-pathway: S-methyl-5-thio-alpha-D-ribose 1-phosphate from S-methyl-5'-thioadenosine (phosphorylase route)
Step 1 of 1: S-methyl-5'-thioadenosine phosphorylase (EC 2.4.2.28). Genes: Dgri\GH21396 (Dgri_GH21396, B4J919)
  S-methyl-5'-thioadenosine + phosphate = 5-(methylsulfanyl)-alpha-D-ribose 1-phosphate + adenine [RHEA:11852]

Sub-pathway: L-methionine from S-methyl-5-thio-alpha-D-ribose 1-phosphate
Step 5 of 6: acireductone dioxygenase (Fe(2+)-requiring) (EC 1.13.11.54); acireductone dioxygenase (Ni(2+)-requiring) (EC 1.13.11.53). Genes: Dgri\GH15903 (Dgri_GH15903, B4J0Y0)
  1,2-dihydroxy-5-(methylsulfanyl)pent-1-en-3-one + O2 = 4-methylsulfanyl-2-oxobutanoate + formate + 2 H(+) [RHEA:24504]
  1,2-dihydroxy-5-(methylsulfanyl)pent-1-en-3-one + O2 = 3-(methylsulfanyl)propanoate + CO + formate + 2 H(+) [RHEA:14161]
